Path2Models BMID000000140511: Carotenoid biosynthesis
Organism: Taeniopygia guttata
1 reaction and 1 gene.
The model assigns no subsystems; reactions are grouped by the KEGG pathway of their KEGG reaction, so a group may be only a fragment of its pathway. Arrows are two-way because the pipeline did not curate directions.

1. farnesyl-diphosphate:farnesyl-diphosphate farnesyltransferase, EC 2.5.1.-, 2.5.1.103, 2.5.1.21, 2.5.1.96
   2 Farnesyl diphosphate ⇌ diphosphate(3-) + presqualene diphosphate  (intracellular)
   Genes: FDFT1